Aqcoe5G020200 targets
Aquilegia coerulea, PlantRegMap

Method: promoter scan with the factor's binding motif, no further support

Genes with the motif in their promoter (504):
Aqcoe0009s0027, Aqcoe0014s0003, Aqcoe0014s0010, Aqcoe0018s0003, Aqcoe0056s0004, Aqcoe0084s0001, Aqcoe0086s0005, Aqcoe0300s0003, Aqcoe0416s0001, Aqcoe0678s0001, Aqcoe1062s0001, Aqcoe1986s0001, Aqcoe1G001100, Aqcoe1G005800, Aqcoe1G006900, Aqcoe1G020000, Aqcoe1G023400, Aqcoe1G024500, Aqcoe1G025700, Aqcoe1G025800, Aqcoe1G027700, Aqcoe1G037500, Aqcoe1G040200, Aqcoe1G054500, Aqcoe1G067800,
Aqcoe1G073600, Aqcoe1G109000, Aqcoe1G110700, Aqcoe1G118500, Aqcoe1G119700, Aqcoe1G128900, Aqcoe1G132600, Aqcoe1G153900, Aqcoe1G155300, Aqcoe1G159800, Aqcoe1G165000, Aqcoe1G182200, Aqcoe1G183100, Aqcoe1G187800, Aqcoe1G194100, Aqcoe1G199900, Aqcoe1G205600, Aqcoe1G230200, Aqcoe1G231500, Aqcoe1G233100, Aqcoe1G233200, Aqcoe1G238900, Aqcoe1G241000, Aqcoe1G264000, Aqcoe1G277100,
Aqcoe1G277300, Aqcoe1G281900, Aqcoe1G286800, Aqcoe1G286900, Aqcoe1G288800, Aqcoe1G289700, Aqcoe1G289800, Aqcoe1G291300, Aqcoe1G293200, Aqcoe1G294300, Aqcoe1G301000, Aqcoe1G306100, Aqcoe1G308000, Aqcoe1G308300, Aqcoe1G312200, Aqcoe1G320500, Aqcoe1G321100, Aqcoe1G323200, Aqcoe1G323700, Aqcoe1G330800, Aqcoe1G334100, Aqcoe1G334500, Aqcoe1G336200, Aqcoe1G338300, Aqcoe1G339100,
Aqcoe1G347100, Aqcoe1G357800, Aqcoe1G358400, Aqcoe1G359000, Aqcoe1G361400, Aqcoe1G364800, Aqcoe1G366000, Aqcoe1G366700, Aqcoe1G369300, Aqcoe1G372400, Aqcoe1G375700, Aqcoe1G391200, Aqcoe1G393800, Aqcoe1G398100, Aqcoe1G401500, Aqcoe1G402800, Aqcoe1G406100, Aqcoe1G412100, Aqcoe1G412500, Aqcoe1G415300, Aqcoe1G425500, Aqcoe1G444800, Aqcoe1G447700, Aqcoe1G451000, Aqcoe1G458500,
Aqcoe1G465100, Aqcoe1G469400, Aqcoe1G483500, Aqcoe1G491100, Aqcoe1G491200, Aqcoe1G498100, Aqcoe2G004000, Aqcoe2G006600, Aqcoe2G013600, Aqcoe2G015800, Aqcoe2G018300, Aqcoe2G027600, Aqcoe2G035000, Aqcoe2G044700, Aqcoe2G049800, Aqcoe2G055500, Aqcoe2G079000, Aqcoe2G083900, Aqcoe2G087500, Aqcoe2G095500, Aqcoe2G096200, Aqcoe2G096800, Aqcoe2G098600, Aqcoe2G105500, Aqcoe2G118000,
Aqcoe2G122300, Aqcoe2G128000, Aqcoe2G131100, Aqcoe2G138000, Aqcoe2G138500, Aqcoe2G141800, Aqcoe2G144100, Aqcoe2G151100, Aqcoe2G156100, Aqcoe2G158100, Aqcoe2G164000, Aqcoe2G170000, Aqcoe2G176300, Aqcoe2G180500, Aqcoe2G187900, Aqcoe2G188000, Aqcoe2G188900, Aqcoe2G193600, Aqcoe2G196700, Aqcoe2G198100, Aqcoe2G198800, Aqcoe2G205000, Aqcoe2G211000, Aqcoe2G217400, Aqcoe2G217800,
Aqcoe2G222100, Aqcoe2G223100, Aqcoe2G223200, Aqcoe2G226600, Aqcoe2G237600, Aqcoe2G248900, Aqcoe2G250700, Aqcoe2G263000, Aqcoe2G265400, Aqcoe2G270400, Aqcoe2G272500, Aqcoe2G278600, Aqcoe2G281000, Aqcoe2G286900, Aqcoe2G288500, Aqcoe2G303000, Aqcoe2G305000, Aqcoe2G313700, Aqcoe2G314000, Aqcoe2G315400, Aqcoe2G318300, Aqcoe2G323000, Aqcoe2G332000, Aqcoe2G343500, Aqcoe2G363100,
Aqcoe2G368400, Aqcoe2G371700, Aqcoe2G374400, Aqcoe2G385100, Aqcoe2G388300, Aqcoe2G393600, Aqcoe2G408300, Aqcoe2G425300, Aqcoe2G432300, Aqcoe2G434400, Aqcoe3G014500, Aqcoe3G021900, Aqcoe3G024300, Aqcoe3G024500, Aqcoe3G026300, Aqcoe3G027000, Aqcoe3G028600, Aqcoe3G041100, Aqcoe3G041400, Aqcoe3G047000, Aqcoe3G054000, Aqcoe3G065900, Aqcoe3G066000, Aqcoe3G071800, Aqcoe3G078000,
Aqcoe3G090200, Aqcoe3G095900, Aqcoe3G107200, Aqcoe3G109500, Aqcoe3G112500, Aqcoe3G126000, Aqcoe3G144900, Aqcoe3G157500, Aqcoe3G162300, Aqcoe3G177500, Aqcoe3G179000, Aqcoe3G204400, Aqcoe3G220600, Aqcoe3G230500, Aqcoe3G231600, Aqcoe3G233800, Aqcoe3G239900, Aqcoe3G246000, Aqcoe3G260000, Aqcoe3G268800, Aqcoe3G269000, Aqcoe3G282600, Aqcoe3G284600, Aqcoe3G288000, Aqcoe3G289500,
Aqcoe3G308100, Aqcoe3G314800, Aqcoe3G314900, Aqcoe3G317100, Aqcoe3G318500, Aqcoe3G325900, Aqcoe3G326600, Aqcoe3G331500, Aqcoe3G343400, Aqcoe3G348400, Aqcoe3G348700, Aqcoe3G356200, Aqcoe3G361700, Aqcoe3G362900, Aqcoe3G380400, Aqcoe3G412800, Aqcoe3G416000, Aqcoe3G442200, Aqcoe3G442800, Aqcoe4G001700, Aqcoe4G002600, Aqcoe4G005900, Aqcoe4G006600, Aqcoe4G015800, Aqcoe4G015900,
Aqcoe4G016000, Aqcoe4G017300, Aqcoe4G036500, Aqcoe4G042300, Aqcoe4G054600, Aqcoe4G063300, Aqcoe4G064800, Aqcoe4G074900, Aqcoe4G078700, Aqcoe4G081900, Aqcoe4G085200, Aqcoe4G093800, Aqcoe4G094500, Aqcoe4G108000, Aqcoe4G114600, Aqcoe4G145400, Aqcoe4G146300, Aqcoe4G147100, Aqcoe4G153200, Aqcoe4G157700, Aqcoe4G159400, Aqcoe4G184100, Aqcoe4G192900, Aqcoe4G197200, Aqcoe4G205300,
Aqcoe4G206200, Aqcoe4G210600, Aqcoe4G212600, Aqcoe4G212700, Aqcoe4G219200, Aqcoe4G228000, Aqcoe4G238500, Aqcoe4G240500, Aqcoe4G244500, Aqcoe4G244900, Aqcoe4G247100, Aqcoe4G256200, Aqcoe4G258300, Aqcoe4G258500, Aqcoe4G259500, Aqcoe4G263900, Aqcoe4G265700, Aqcoe4G269100, Aqcoe4G298200, Aqcoe4G306000, Aqcoe4G308100, Aqcoe4G308300, Aqcoe4G308500, Aqcoe4G309600, Aqcoe5G000600,
Aqcoe5G001500, Aqcoe5G001600, Aqcoe5G003200, Aqcoe5G003600, Aqcoe5G008300, Aqcoe5G010200, Aqcoe5G011000, Aqcoe5G011100, Aqcoe5G020200, Aqcoe5G028600, Aqcoe5G032100, Aqcoe5G060000, Aqcoe5G064200, Aqcoe5G068000, Aqcoe5G069900, Aqcoe5G072600, Aqcoe5G083300, Aqcoe5G083400, Aqcoe5G086200, Aqcoe5G088300, Aqcoe5G097200, Aqcoe5G113500, Aqcoe5G124500, Aqcoe5G141700, Aqcoe5G144100,
Aqcoe5G144500, Aqcoe5G147600, Aqcoe5G153100, Aqcoe5G165400, Aqcoe5G178900, Aqcoe5G184800, Aqcoe5G184900, Aqcoe5G191100, Aqcoe5G193600, Aqcoe5G197800, Aqcoe5G199100, Aqcoe5G204300, Aqcoe5G207500, Aqcoe5G219800, Aqcoe5G236400, Aqcoe5G237500, Aqcoe5G258500, Aqcoe5G269800, Aqcoe5G271800, Aqcoe5G272700, Aqcoe5G295100, Aqcoe5G303100, Aqcoe5G316200, Aqcoe5G324700, Aqcoe5G325100,
Aqcoe5G334400, Aqcoe5G341500, Aqcoe5G359800, Aqcoe5G398700, Aqcoe5G405900, Aqcoe5G412900, Aqcoe5G416600, Aqcoe5G421000, Aqcoe5G423000, Aqcoe5G440100, Aqcoe5G454300, Aqcoe5G464700, Aqcoe5G469100, Aqcoe5G469200, Aqcoe5G471900, Aqcoe6G001900, Aqcoe6G006600, Aqcoe6G009800, Aqcoe6G010700, Aqcoe6G021900, Aqcoe6G037800, Aqcoe6G063000, Aqcoe6G065200, Aqcoe6G067700, Aqcoe6G073600,
Aqcoe6G073800, Aqcoe6G081900, Aqcoe6G093900, Aqcoe6G101400, Aqcoe6G108200, Aqcoe6G110100, Aqcoe6G113200, Aqcoe6G128300, Aqcoe6G135000, Aqcoe6G144100, Aqcoe6G153000, Aqcoe6G153700, Aqcoe6G153800, Aqcoe6G159600, Aqcoe6G174800, Aqcoe6G185200, Aqcoe6G192500, Aqcoe6G193300, Aqcoe6G197900, Aqcoe6G198700, Aqcoe6G210700, Aqcoe6G214600, Aqcoe6G228100, Aqcoe6G229800, Aqcoe6G231100,
Aqcoe6G235400, Aqcoe6G239500, Aqcoe6G244900, Aqcoe6G257800, Aqcoe6G262300, Aqcoe6G262800, Aqcoe6G264900, Aqcoe6G267000, Aqcoe6G281400, Aqcoe6G284400, Aqcoe6G292200, Aqcoe6G300100, Aqcoe6G300700, Aqcoe6G303600, Aqcoe6G307600, Aqcoe6G318500, Aqcoe6G319100, Aqcoe6G320600, Aqcoe6G324100, Aqcoe6G325000, Aqcoe6G325100, Aqcoe6G328300, Aqcoe7G004400, Aqcoe7G004500, Aqcoe7G016700,
Aqcoe7G020300, Aqcoe7G020400, Aqcoe7G020600, Aqcoe7G023800, Aqcoe7G026300, Aqcoe7G031300, Aqcoe7G037000, Aqcoe7G038900, Aqcoe7G065200, Aqcoe7G068700, Aqcoe7G069100, Aqcoe7G071100, Aqcoe7G073100, Aqcoe7G073200, Aqcoe7G079000, Aqcoe7G084000, Aqcoe7G084900, Aqcoe7G098400, Aqcoe7G103300, Aqcoe7G109100, Aqcoe7G120800, Aqcoe7G127000, Aqcoe7G130600, Aqcoe7G132200, Aqcoe7G133600,
Aqcoe7G134800, Aqcoe7G140100, Aqcoe7G141600, Aqcoe7G146200, Aqcoe7G148700, Aqcoe7G149600, Aqcoe7G153400, Aqcoe7G155900, Aqcoe7G163700, Aqcoe7G164300, Aqcoe7G179400, Aqcoe7G189100, Aqcoe7G192800, Aqcoe7G195500, Aqcoe7G201000, Aqcoe7G207000, Aqcoe7G212800, Aqcoe7G214700, Aqcoe7G220800, Aqcoe7G229500, Aqcoe7G230000, Aqcoe7G230600, Aqcoe7G231200, Aqcoe7G232300, Aqcoe7G257100,
Aqcoe7G257200, Aqcoe7G258000, Aqcoe7G267400, Aqcoe7G289300, Aqcoe7G299400, Aqcoe7G300100, Aqcoe7G305300, Aqcoe7G315300, Aqcoe7G328800, Aqcoe7G346000, Aqcoe7G348400, Aqcoe7G359600, Aqcoe7G364800, Aqcoe7G367600, Aqcoe7G372000, Aqcoe7G372100, Aqcoe7G376500, Aqcoe7G377800, Aqcoe7G383500, Aqcoe7G383600, Aqcoe7G389900, Aqcoe7G400200, Aqcoe7G400300, Aqcoe7G412900, Aqcoe7G413000,
Aqcoe7G413100, Aqcoe7G433000, Aqcoe7G434500, Aqcoe7G442900
